Organism: Lotus japonicus
Source: MapMan bin assignment (PLAZA 5.0)

TRNA (2):
Lj3g0006923, Lj1g0017290

RRNA methylation (1):
Lj5g0012927

C-to-U editing (92):
Lj3g0019604, Lj6g0025183, Lj3g0009286, Lj6g0009677, Lj3g0019798, Lj5g0004359, Lj1g0016872, Lj1g0008643, Lj1g0024432, Lj2g0024427, Lj2g0018293, Lj4g0024918, Lj3g0015349, Lj1g0019371, Lj2g0017210, Lj3g0004519, Lj1g0002102, Lj1g0005444, Lj1g0011575, Lj3g0017000, Lj3g0006804, Lj1g0019122, Lj2g0018559, LjContig00081g0017894, Lj1g0003935,
Lj4g0028187, Lj2g0008273, Lj1g0009153, Lj1g0011222, Lj1g0025433, Lj3g0008165, Lj5g0005917, Lj5g0019476, Lj6g0009763, Lj2g0011926, Lj4g0010533, Lj5g0027704, Lj3g0021876, LjContig00222g0024703, Lj5g0010536, Lj3g0020227, Lj3g0023282, LjContig00408g0004438, Lj3g0003198, Lj6g0009719, Lj6g0015385, Lj3g0014959, Lj1g0009303, Lj1g0025196, Lj2g0004715,
Lj3g0011854, Lj4g0019582, Lj1g0019302, Lj1g0018282, LjContig00155g0017364, Lj4g0013919, LjContig00155g0012754, Lj2g0015979, Lj5g0000191, Lj1g0004355, Lj6g0017330, Lj3g0004149, Lj4g0014507, LjContig00081g0014444, Lj3g0008870, Lj1g0019157, Lj1g0020110, Lj6g0015109, Lj6g0026568, Lj4g0019295, Lj4g0007210, LjContig00081g0006697, Lj1g0018457, Lj5g0010398, Lj6g0027612,
Lj6g0025962, Lj5g0014117, Lj3g0020576, Lj1g0015045, Lj2g0003212, Lj4g0017636, LjContig00408g0021336, Lj1g0022011, Lj4g0013989, Lj4g0020607, Lj1g0021341, Lj5g0011627, Lj4g0010980, Lj6g0001634, Lj4g0024913, Lj6g0002786, Lj6g0024647

A-to-I editing (1):
Lj2g0014013

MapMan bin: RNA processing > organelle machinery > RNA modification
Identifier: 16.11.3
Parent bin: RNA processing > organelle machinery
Child terms with annotated genes: RNA processing > organelle machinery > RNA modification > tRNA modification (2); RNA processing > organelle machinery > RNA modification > rRNA methylation (1); RNA processing > organelle machinery > RNA modification > C-to-U RNA editing (92); RNA processing > organelle machinery > RNA modification > A-to-I RNA editing (1)
